MapMan bin: RNA processing > RNA modification > tRNA methylation > tRNA adenosine-methyltransferase (TRM13)
Species: Brassica oleracea
Database: MapMan bin assignment (PLAZA 5.0)
Identifier: 16.5.7.12
Parent bin: RNA processing > RNA modification > tRNA methylation

Genes assigned to this bin (1):
- BolC3t16117H
